Protein biosynthesis > organelle machinery > plastidial ribosome > large ribosomal subunit proteome > component psRPL4
Cardamine hirsuta, MapMan bin assignment (PLAZA 5.0)

Identifier: 17.7.2.1.4
Parent bin: Protein biosynthesis > organelle machinery > plastidial ribosome > large ribosomal subunit proteome

Genes assigned to this bin (1):
- CARHR007030
